Diabetic cardiomyopathy - Mesocricetus auratus (golden hamster)
KEGG pathway maua05415
Organism: Mesocricetus auratus (golden hamster) (Eukaryotes > Animals > Mammals > Rodents)
The steps and any description are KEGG's general ones. This genome's genes are matched to them by orthology.
Class: Human Diseases > Cardiovascular disease

Diabetic cardiomyopathy has been defined as left ventricular dysfunction that occurs among patients with diabetes mellitus independent of a recognized cause such as coronary artery disease or hypertension. The pathogenesis of diabetic cardiomyopathy broadly involves hyperglycemia, increased circulating fatty acids, and insulin resistance contributing to reactive oxygen species (ROS) generation, mitochondrial dysfunction, impaired calcium metabolism, Renin-Angiotensin System (RAS) activation, and altered substrate metabolism. These effects result in cardiac fibrosis, hypertrophy, cardiomyocyte death, contractile dysfunction, endothelial cell damage and eventually heart failure. In the process of cardiac fibrosis, cardiac fibroblasts are the final effector cell.

Interactions and regulation (reference wiring, genes placed by orthology)
UDP-N-acetyl-alpha-D-glucosamine activates Camk2g group (Camk2g, Camk2d, Camk2b, Camk2a), Tnni3 and Pln.
UDP-N-acetyl-alpha-D-glucosamine inhibits Sp1.
Camk2g group activates Ryr2.
Sp1 indirectly activates Atp2a1/Atp2a3/Atp2a2.
Prkcb indirectly activates Nfkb1/Rela.
Nfkb1/Rela induces expression of Mmp2/Mmp9, Col1a2/Col1a1/Col3a1 and Tgfb1/Tgfb2/Tgfb3.
Nfkb1/Rela indirectly activates Agt, Ren and 101842838 [CMA1]/101843106 [CMA1].
[Protein]-N(epsilon)-(carboxymethyl)lysine/[Protein]-N(epsilon)-(carboxyethyl)lysine/[Protein]-pyrraline indirectly activates Nfkb1/Rela.
[Protein]-N(epsilon)-(carboxymethyl)lysine/[Protein]-N(epsilon)-(carboxyethyl)lysine/[Protein]-pyrraline activates Ager.
Ager indirectly activates Mapk14 group (Mapk14, Mapk13, Mapk11, Mapk12), the complex of Cybb + 101822574 [CYBA] + Ncf1 + Ncf2 + Rac1/Rac2 + Ncf4, Nfkb1/Rela and Mapk8/Mapk9/Mapk10.
Ren activates Angiotensin I.
Hydrogen peroxide/Superoxide indirectly activates Nfkb1/Rela.
101842838 [CMA1]/101843106 [CMA1] activates Angiotensin II.
Agtr1/101840244 [AGTR1] indirectly activates the complex of Cybb + 101822574 [CYBA] + Ncf1 + Ncf2 + Rac1/Rac2 + Ncf4.
Fatty acid activates Ppara.
Ppara induces expression of Cpt1b, Pdk2 group (Pdk2, Pdk4, Pdk3, 121135636 [PDK2_3_4]) and Cd36.
Ins activates Insr/121134754 [INSR].
Insr/121134754 [INSR] activates Irs1 by phosphorylation.
Irs1 has lost its interaction with Pik3cb group (Pik3cb, Pik3cd, Pik3ca, Pik3r2, Pik3r1, 101831400 [PIK3R1_2_3]).
Pik3cb group has lost its interaction with Phosphatidylinositol-3,4,5-trisphosphate.
Phosphatidylinositol-3,4,5-trisphosphate activates Akt1/Akt3/Akt2.
Akt1/Akt3/Akt2 indirectly activates Mtor.
Akt1/Akt3/Akt2 activates Tbc1d4 by phosphorylation.
Akt1/Akt3/Akt2 has lost its interaction with Gsk3b.
Gsk3b inhibits Gys2/Gys1 by phosphorylation.
Gys2/Gys1 activates Starch.
Pten inhibits Phosphatidylinositol-3,4,5-trisphosphate by dephosphorylation.
N-Acylsphingosine activates Prkca/Prkcd, Ptpa, Ppp1cb/Ppp1ca/Ppp1cc, Ctsd and Prkcz.
Prkca/Prkcd inhibits Irs1 by phosphorylation.
Pdk2 group inhibits Pdha2/Pdha1/Pdhb.
Hydrogen peroxide activates Vdac1 group (Vdac1, Vdac2, Vdac3, Slc25a4, Slc25a31, Slc25a5, Ppif, 106021192 [SLC25A4S], 121134132 [SLC25A4S], 121134224 [SLC25A4S], 121140901 [SLC25A4S]).
Hydrogen peroxide/Superoxide indirectly activates Prkca/Prkcb/Prkcg.
Prkca/Prkcb/Prkcg indirectly inhibits Nos3.
Nos3 activates Nitric oxide.
UDP-N-acetyl-alpha-D-glucosamine inhibits Nos3.
Parp1 inhibits Gapdh group (Gapdh, 101823612 [GAPDH], 101826794 [GAPDH], 101833705 [GAPDH], 101839074 [GAPDH], 106022412 [GAPDH], 121132728 [GAPDH], 121141373 [GAPDH]).
Tgfb1/Tgfb2/Tgfb3 activates Tgfbr1/Tgfbr2.
Tgfbr1/Tgfbr2 activates Smad2/Smad3.
Smad2/Smad3 induces expression of Tgfb1/Tgfb2/Tgfb3, Col1a2/Col1a1/Col3a1 and Mmp2/Mmp9.
101824864 [ACE]/101833239 [ACE] activates Angiotensin II.
Angiotensin II activates Agtr1/101840244 [AGTR1].
Agtr1/101840244 [AGTR1] indirectly activates Plcb1 group (Plcb1, Plcb3, Plcb4, Plcb2).
D-Glucose indirectly activates Prkcb.
Prkcb indirectly activates Tgfb1/Tgfb2/Tgfb3, Col1a2/Col1a1/Col3a1 and Mmp2/Mmp9.
Diacylglycerol activates Plcb1 group and Prkcb.
D-Glucose indirectly inhibits G6pd.
G6pd has lost its interaction with NADPH.
Gsr has lost its interaction with Glutathione.

Genes
G6pd (101824850): glucose-6-phosphate 1-dehydrogenase [K00036; EC 1.1.1.49, 1.1.1.363]
101823612: glyceraldehyde-3-phosphate dehydrogenase-like [K00134; EC 1.2.1.12]
101826794: glyceraldehyde-3-phosphate dehydrogenase-like [K00134; EC 1.2.1.12]
101833705: glyceraldehyde-3-phosphate dehydrogenase-like [K00134; EC 1.2.1.12]
101839074: glyceraldehyde-3-phosphate dehydrogenase-like [K00134; EC 1.2.1.12]
106022412: LOW QUALITY PROTEIN: glyceraldehyde-3-phosphate dehydrogenase [K00134; EC 1.2.1.12]
121132728: glyceraldehyde-3-phosphate dehydrogenase-like [K00134; EC 1.2.1.12]
Gapdh (121132788): glyceraldehyde-3-phosphate dehydrogenase [K00134; EC 1.2.1.12]
121141373: glyceraldehyde-3-phosphate dehydrogenase [K00134; EC 1.2.1.12]
Pdha2 (101826990): pyruvate dehydrogenase E1 component subunit alpha, testis-specific form, mitochondrial [K00161; EC 1.2.4.1]
Pdha1 (101830244): pyruvate dehydrogenase E1 component subunit alpha, somatic form, mitochondrial [K00161; EC 1.2.4.1]
Pdhb (101844675): pyruvate dehydrogenase E1 component subunit beta, mitochondrial [K00162; EC 1.2.4.1]
Sdha (101827549): succinate dehydrogenase [ubiquinone] flavoprotein subunit, mitochondrial isoform X1 [K00234; EC 1.3.5.1]
Sdhb (101839856): succinate dehydrogenase [ubiquinone] iron-sulfur subunit, mitochondrial [K00235; EC 1.3.5.1]
Sdhc (101840886): succinate dehydrogenase cytochrome b560 subunit, mitochondrial [K00236]
Sdhd (101825913): succinate dehydrogenase [ubiquinone] cytochrome b small subunit, mitochondrial [K00237]
Gsr (101843377): glutathione reductase, mitochondrial isoform X1 [K00383; EC 1.8.1.7]
101839974: cytochrome b-c1 complex subunit Rieske, mitochondrial [K00411; EC 7.1.1.8]
CYTB (8457935): cytochrome b [K00412]
110339287: ubiquinol-cytochrome c reductase cytochrome c1 subunit [K00413]
101825065: ubiquinol-cytochrome c reductase core subunit 1 [K00414]
101834409: ubiquinol-cytochrome c reductase core subunit 2 [K00415]
101841714: ubiquinol-cytochrome c reductase subunit 6 [K00416]
121138131: ubiquinol-cytochrome c reductase subunit 6 [K00416]
121142591: ubiquinol-cytochrome c reductase subunit 6 [K00416]
101825739: ubiquinol-cytochrome c reductase subunit 7 [K00417]
101834545: ubiquinol-cytochrome c reductase subunit 7 [K00417]
101822731: ubiquinol-cytochrome c reductase subunit 8 [K00418]
101839373: ubiquinol-cytochrome c reductase subunit 9 [K00419]
101830904: ubiquinol-cytochrome c reductase subunit 10 [K00420]
Gys2 (101832797): glycogen [starch] synthase, liver [K00693; EC 2.4.1.11]
Gys1 (101843807): glycogen [starch] synthase, muscle [K00693; EC 2.4.1.11]
Gfpt1 (101827140): glutamine--fructose-6-phosphate aminotransferase [isomerizing] 1 [K00820; EC 2.6.1.16]
Gfpt2 (101832975): glutamine--fructose-6-phosphate aminotransferase [isomerizing] 2 isoform X1 [K00820; EC 2.6.1.16]
Pdk2 (101823389): LOW QUALITY PROTEIN: pyruvate dehydrogenase kinase, isozyme 2 [K00898; EC 2.7.11.2]
Pdk4 (101830015): pyruvate dehydrogenase kinase, isozyme 4 [K00898; EC 2.7.11.2]
121135636: pyruvate dehydrogenase (acetyl-transferring) kinase isozyme 3, mitochondrial-like [K00898; EC 2.7.11.2]
Pdk3 (121139973): pyruvate dehydrogenase kinase, isozyme 3 [K00898; EC 2.7.11.2]
Pik3cb (101823280): phosphatidylinositol 4,5-bisphosphate 3-kinase catalytic subunit beta isoform [K00922; EC 2.7.1.153]
Pik3cd (101828739): phosphatidylinositol 4,5-bisphosphate 3-kinase catalytic subunit delta isoform isoform X4 [K00922; EC 2.7.1.153]
Pik3ca (101843471): phosphatidylinositol 4,5-bisphosphate 3-kinase catalytic subunit alpha isoform [K00922; EC 2.7.1.153]
Pten (101825008): phosphatidylinositol 3,4,5-trisphosphate 3-phosphatase and dual-specificity protein phosphatase PTEN [K01110; EC 3.1.3.16, 3.1.3.48, 3.1.3.67]
101824864: angiotensin-converting enzyme precursor [K01283; EC 3.4.15.1]
101833239: angiotensin-converting enzyme-like protein Ace3 [K01283; EC 3.4.15.1]
101842838: chymase [K01329; EC 3.4.21.39]
101843106: mast cell protease 1 precursor [K01329; EC 3.4.21.39]
Ctsd (101830112): cathepsin D [K01379; EC 3.4.23.5]
Ren (101842518): renin [K01380; EC 3.4.23.15]
Mmp2 (101833614): 72 kDa type IV collagenase [K01398; EC 3.4.24.24]
Mmp9 (101823596): matrix metalloproteinase-9 [K01403; EC 3.4.24.35]
ATP8 (8457927): F-type H+-transporting ATPase subunit 8 [K02125]
ATP6 (8457928): F-type H+-transporting ATPase subunit a [K02126]
Atp5pb (101841898): F-type H+-transporting ATPase subunit b [K02127]
101831893: ATP synthase F(0) complex subunit C2, mitochondrial-like [K02128]
Atp5mc1 (101841091): ATP synthase F(0) complex subunit C1, mitochondrial [K02128]
121139817: ATP synthase F(0) complex subunit C1, mitochondrial-like [K02128]
Atp5pf (101840812): F-type H+-transporting ATPase subunit 6 [K02131]
Atp5f1a (101843952): F-type H+-transporting ATPase subunit alpha [K02132]
101834957: LOW QUALITY PROTEIN: ATP synthase subunit beta, mitochondrial [K02133; EC 7.1.2.2]
Atp5f1b (121143249): ATP synthase subunit beta, mitochondrial [K02133; EC 7.1.2.2]
Atp5f1d (101835624): F-type H+-transporting ATPase subunit delta [K02134]
Atp5f1e (101837160): F-type H+-transporting ATPase subunit epsilon [K02135]
101844019: F-type H+-transporting ATPase subunit epsilon [K02135]
Atp5f1c (101835321): F-type H+-transporting ATPase subunit gamma [K02136]
101842108: F-type H+-transporting ATPase subunit O [K02137]
Atp5po (110341601): F-type H+-transporting ATPase subunit O [K02137]
Atp5pd (101822912): F-type H+-transporting ATPase subunit d [K02138]
121135650: F-type H+-transporting ATPase subunit d [K02138]
COX1 (8457925): cytochrome c oxidase subunit I [K02256; EC 7.1.1.9]
COX2 (8457926): cytochrome c oxidase subunit II [K02261]
COX3 (8457929): cytochrome c oxidase subunit III [K02262]
101839655: cytochrome c oxidase subunit 4 [K02263]
101844074: cytochrome c oxidase subunit 4 [K02263]
101843749: cytochrome c oxidase subunit 5a [K02264]
101834557: cytochrome c oxidase subunit 5b [K02265]
101833775: cytochrome c oxidase subunit 6a [K02266]
101838803: cytochrome c oxidase subunit 6a [K02266]
101824143: cytochrome c oxidase subunit 6b [K02267]
101828586: cytochrome c oxidase subunit 6b [K02267]
101836746: cytochrome c oxidase subunit 6b [K02267]
106021169: cytochrome c oxidase subunit 6c [K02268]
110341366: cytochrome c oxidase subunit 6c [K02268]
Cox7a2l (101837612): cytochrome c oxidase subunit 7a [K02270]
101841805: cytochrome c oxidase subunit 7a [K02270]
101843430: cytochrome c oxidase subunit 7a [K02270]
101829663: cytochrome c oxidase subunit 7b [K02271]
101834758: cytochrome c oxidase subunit 7b [K02271]
101834067: cytochrome c oxidase subunit 7c [K02272]
121136920: cytochrome c oxidase subunit 7c [K02272]
101827967: cytochrome c oxidase subunit 8 [K02273]
101832408: cytochrome c oxidase subunit 8 [K02273]
101839273: cytochrome c oxidase subunit 8 [K02273]
Nfkb1 (101839499): nuclear factor NF-kappa-B p105 subunit isoform X1 [K02580]
Pik3r2 (101829045): phosphatidylinositol 3-kinase regulatory subunit beta isoform X2 [K02649]
101831400: phosphatidylinositol 3-kinase regulatory subunit gamma isoform X1 [K02649]
Pik3r1 (101835039): phosphatidylinositol 3-kinase regulatory subunit alpha isoform X1 [K02649]
Prkca (101837515): protein kinase C alpha type isoform X1 [K02677; EC 2.7.11.13]
Gsk3b (101836282): glycogen synthase kinase-3 beta isoform X1 [K03083; EC 2.7.11.26]
ND1 (8457936): NADH dehydrogenase subunit 1 [K03878; EC 7.1.1.2]
ND2 (8457924): NADH dehydrogenase subunit 2 [K03879; EC 7.1.1.2]
ND3 (8457930): NADH dehydrogenase subunit 3 [K03880; EC 7.1.1.2]
ND4 (8457932): NADH dehydrogenase subunit 4 [K03881; EC 7.1.1.2]
ND4L (8457931): NADH dehydrogenase subunit 4L [K03882; EC 7.1.1.2]
ND5 (8457933): NADH dehydrogenase subunit 5 [K03883; EC 7.1.1.2]
ND6 (8457934): NADH dehydrogenase subunit 6 [K03884; EC 7.1.1.2]
Ndufs1 (101840996): NADH-ubiquinone oxidoreductase 75 kDa subunit, mitochondrial [K03934; EC 7.1.1.2]
Ndufs2 (101840068): NADH dehydrogenase [ubiquinone] iron-sulfur protein 2, mitochondrial [K03935; EC 7.1.1.2]
Ndufs3 (101826148): NADH dehydrogenase [ubiquinone] iron-sulfur protein 3, mitochondrial [K03936; EC 7.1.1.2]
Ndufs4 (101835022): NADH dehydrogenase (ubiquinone) Fe-S protein 4 [K03937]
Ndufs5 (101829748): NADH dehydrogenase (ubiquinone) Fe-S protein 5 [K03938]
Ndufs6 (101833115): NADH dehydrogenase (ubiquinone) Fe-S protein 6 [K03939]
Ndufs7 (101834134): NADH dehydrogenase [ubiquinone] iron-sulfur protein 7, mitochondrial [K03940; EC 7.1.1.2]
Ndufs8 (101833294): NADH dehydrogenase [ubiquinone] iron-sulfur protein 8, mitochondrial isoform X2 [K03941; EC 7.1.1.2]
Ndufv1 (101827130): NADH dehydrogenase [ubiquinone] flavoprotein 1, mitochondrial [K03942; EC 7.1.1.2]
Ndufv2 (101825418): NADH dehydrogenase [ubiquinone] flavoprotein 2, mitochondrial [K03943; EC 7.1.1.2]
Ndufv3 (101826784): NADH dehydrogenase (ubiquinone) flavoprotein 3 [K03944]
Ndufa1 (101823499): NADH dehydrogenase (ubiquinone) 1 alpha subcomplex subunit 1 [K03945]
Ndufa2 (101839010): NADH dehydrogenase (ubiquinone) 1 alpha subcomplex subunit 2 [K03946]
Coxfa4 (101831252): NADH dehydrogenase (ubiquinone) 1 alpha subcomplex subunit 4 [K03948]
Coxfa4l2 (101832656): NADH dehydrogenase (ubiquinone) 1 alpha subcomplex subunit 4 [K03948]
101840931: NADH dehydrogenase (ubiquinone) 1 alpha subcomplex subunit 4 [K03948]
101831210: NADH dehydrogenase (ubiquinone) 1 alpha subcomplex subunit 5 [K03949]
Ndufa5 (101833172): NADH dehydrogenase (ubiquinone) 1 alpha subcomplex subunit 5 [K03949]
Ndufa6 (110340365): NADH dehydrogenase (ubiquinone) 1 alpha subcomplex subunit 6 [K03950]
Ndufa7 (101840204): NADH dehydrogenase (ubiquinone) 1 alpha subcomplex subunit 7 [K03951]
Ndufa8 (101833873): NADH dehydrogenase (ubiquinone) 1 alpha subcomplex subunit 8 [K03952]
Ndufa9 (101833965): NADH dehydrogenase (ubiquinone) 1 alpha subcomplex subunit 9 [K03953]
Ndufa10 (101832567): NADH dehydrogenase (ubiquinone) 1 alpha subcomplex subunit 10 [K03954]
Ndufab1 (101830291): NADH dehydrogenase (ubiquinone) 1 alpha/beta subcomplex 1, acyl-carrier protein [K03955]
Ndufa11 (101828576): NADH dehydrogenase (ubiquinone) 1 alpha subcomplex subunit 11 [K03956]
Ndufb1 (101839807): NADH dehydrogenase (ubiquinone) 1 beta subcomplex subunit 1 [K03957]
Ndufb2 (101842033): NADH dehydrogenase (ubiquinone) 1 beta subcomplex subunit 2 [K03958]
Ndufb3 (101825996): NADH dehydrogenase (ubiquinone) 1 beta subcomplex subunit 3 [K03959]
Ndufb4 (101844286): NADH dehydrogenase (ubiquinone) 1 beta subcomplex subunit 4 [K03960]
Ndufb5 (101842241): NADH dehydrogenase (ubiquinone) 1 beta subcomplex subunit 5 [K03961]
121135346: NADH dehydrogenase (ubiquinone) 1 beta subcomplex subunit 5 [K03961]
Ndufb6 (101826116): NADH dehydrogenase (ubiquinone) 1 beta subcomplex subunit 6 [K03962]
Ndufb7 (101826724): NADH dehydrogenase (ubiquinone) 1 beta subcomplex subunit 7 [K03963]
Ndufb8 (101836484): NADH dehydrogenase (ubiquinone) 1 beta subcomplex subunit 8 [K03964]
Ndufb9 (101827532): NADH dehydrogenase (ubiquinone) 1 beta subcomplex subunit 9 [K03965]
Ndufb10 (101826825): NADH dehydrogenase (ubiquinone) 1 beta subcomplex subunit 10 [K03966]
Ndufc1 (101828383): NADH dehydrogenase (ubiquinone) 1 subunit C1 [K03967]
101828409: NADH dehydrogenase (ubiquinone) 1 subunit C1 [K03967]
Ndufc2 (101844122): NADH dehydrogenase (ubiquinone) 1 subunit C2 [K03968]
121137619: NADH dehydrogenase (ubiquinone) 1 subunit C2 [K03968]
Agtr1 (101834569): type-1 angiotensin II receptor [K04166]
101840244: type-1A angiotensin II receptor [K04166]
Tgfbr2 (101841725): TGF-beta receptor type-2 isoform X2 [K04388; EC 2.7.11.30]
Rac1 (101841113): ras-related C3 botulinum toxin substrate 1 isoform X2 [K04392]
Mapk8 (101827071): mitogen-activated protein kinase 8 isoform X1 [K04440; EC 2.7.11.24]
Mapk9 (101832187): mitogen-activated protein kinase 9 isoform X1 [K04440; EC 2.7.11.24]
Mapk10 (101841730): mitogen-activated protein kinase 10 isoform X1 [K04440; EC 2.7.11.24]
Mapk14 (101824303): mitogen-activated protein kinase 14 isoform X1 [K04441; EC 2.7.11.24]
Mapk13 (101824910): mitogen-activated protein kinase 13 [K04441; EC 2.7.11.24]
Mapk11 (101826592): mitogen-activated protein kinase 11 isoform X1 [K04441; EC 2.7.11.24]
Mapk12 (101833914): mitogen-activated protein kinase 12 [K04441; EC 2.7.11.24]
Akt1 (101825464): RAC-alpha serine/threonine-protein kinase [K04456; EC 2.7.11.1]
Akt3 (101840296): RAC-gamma serine/threonine-protein kinase [K04456; EC 2.7.11.1]
Akt2 (101842312): RAC-beta serine/threonine-protein kinase isoform X1 [K04456; EC 2.7.11.1]
Smad2 (101831324): mothers against decapentaplegic homolog 2 [K04500]
Camk2g (101830635): calcium/calmodulin-dependent protein kinase type II subunit gamma isoform X5 [K04515; EC 2.7.11.17]
Camk2d (101833285): calcium/calmodulin-dependent protein kinase type II subunit delta isoform X1 [K04515; EC 2.7.11.17]
Camk2b (101833722): calcium/calmodulin-dependent protein kinase type II subunit beta isoform X13 [K04515; EC 2.7.11.17]
Camk2a (101841273): calcium/calmodulin-dependent protein kinase type II subunit alpha isoform X1 [K04515; EC 2.7.11.17]
Ins (101823595): insulin [K04526]
121134754: LOW QUALITY PROTEIN: insulin receptor-like [K04527; EC 2.7.10.1]
Insr (121136483): insulin receptor [K04527; EC 2.7.10.1]
Tgfbr1 (101839669): TGF-beta receptor type-1 isoform X1 [K04674; EC 2.7.11.30]
Sp1 (101842935): transcription factor Sp1 isoform X1 [K04684]
Rela (101831177): transcription factor p65 isoform X1 [K04735]
Ryr2 (101841801): ryanodine receptor 2 isoform X1 [K04962]
Pln (101844657): cardiac phospholamban [K05852]
Atp2a1 (101824306): sarcoplasmic/endoplasmic reticulum calcium ATPase 1 isoform X1 [K05853; EC 7.2.2.10]
Atp2a3 (101828431): sarcoplasmic/endoplasmic reticulum calcium ATPase 3 isoform X1 [K05853; EC 7.2.2.10]
Atp2a2 (101841211): sarcoplasmic/endoplasmic reticulum calcium ATPase 2 [K05853; EC 7.2.2.10]
Plcb1 (101830949): 1-phosphatidylinositol 4,5-bisphosphate phosphodiesterase beta-1 isoform X1 [K05858; EC 3.1.4.11]
Plcb3 (101834401): 1-phosphatidylinositol 4,5-bisphosphate phosphodiesterase beta-3 isoform X1 [K05858; EC 3.1.4.11]
Plcb4 (101834708): 1-phosphatidylinositol 4,5-bisphosphate phosphodiesterase beta-4 isoform X1 [K05858; EC 3.1.4.11]
Plcb2 (101842030): 1-phosphatidylinositol 4,5-bisphosphate phosphodiesterase beta-2 isoform X1 [K05858; EC 3.1.4.11]
Vdac1 (106023283): voltage-dependent anion-selective channel protein 1 [K05862]
Slc25a4 (101823968): ADP/ATP translocase 1 [K05863]
Slc25a31 (101832622): ADP/ATP translocase 4 [K05863]
106021192: ADP/ATP translocase 2 [K05863]
Slc25a5 (110343395): ADP/ATP translocase 2 [K05863]
121134132: ADP/ATP translocase 2-like [K05863]
121134224: ADP/ATP translocase 2-like [K05863]
121140901: ADP/ATP translocase 1-like [K05863]
Prkcd (101842470): protein kinase C delta type isoform X2 [K06068; EC 2.7.11.13]
Col1a2 (101826477): collagen alpha-2(I) chain [K06236]
Col1a1 (101844568): collagen alpha-1(I) chain isoform X1 [K06236]
Cd36 (101829279): platelet glycoprotein 4 [K06259]
Ppp1cb (101825320): serine/threonine-protein phosphatase PP1-beta catalytic subunit [K06269; EC 3.1.3.16]
Ppp1ca (101827540): serine/threonine-protein phosphatase PP1-alpha catalytic subunit [K06269; EC 3.1.3.16]
Ppp1cc (101843083): serine/threonine-protein phosphatase PP1-gamma catalytic subunit [K06269; EC 3.1.3.16]
Slc2a4 (101827218): solute carrier family 2, facilitated glucose transporter member 4 [K07191]
Mtor (101835701): serine/threonine-protein kinase mTOR isoform X1 [K07203; EC 2.7.11.1]
Ppara (101827388): peroxisome proliferator-activated receptor alpha [K07294]
Slc2a1 (101823763): solute carrier family 2, facilitated glucose transporter member 1 [K07299]
Rac2 (101824666): ras-related C3 botulinum toxin substrate 2 [K07860]
101822574: cytochrome b-245 light chain [K08009]
Ncf2 (101829248): neutrophil cytosol factor 2 [K08010]
Ncf1 (106021959): neutrophil cytosol factor 1 [K08011]
Ncf4 (101823353): neutrophil cytosol factor 4 [K08012]
Cpt2 (101836358): carnitine O-palmitoyltransferase 2, mitochondrial [K08766; EC 2.3.1.21]
Ppif (101825364): peptidyl-prolyl cis-trans isomerase F, mitochondrial [K09565; EC 5.2.1.8]
Agt (101824386): angiotensinogen [K09821]
Ndufb11 (101828415): NADH dehydrogenase (ubiquinone) 1 beta subcomplex subunit 11 [K11351]
Ndufa12 (101833139): NADH dehydrogenase (ubiquinone) 1 alpha subcomplex subunit 12 [K11352]
Ndufa13 (101838713): NADH dehydrogenase (ubiquinone) 1 alpha subcomplex subunit 13 [K11353]
Tnni3 (101830909): troponin I, cardiac muscle [K12044]
Nos3 (101838293): nitric oxide synthase, endothelial [K13242; EC 1.14.13.39]
Tgfb1 (101834601): transforming growth factor beta-1 proprotein isoform X1 [K13375]
Tgfb2 (101832748): transforming growth factor beta-2 proprotein isoform X1 [K13376]
Tgfb3 (101840590): transforming growth factor beta-3 proprotein [K13377]
Vdac2 (101826831): voltage-dependent anion-selective channel protein 2 [K15040]
Vdac3 (101833472): voltage-dependent anion-selective channel protein 3 isoform X1 [K15041]
Irs1 (101832053): insulin receptor substrate 1 [K16172]
Ptpa (101829658): serine/threonine-protein phosphatase 2A activator [K17605]
Tbc1d4 (101841445): TBC1 domain family member 4 isoform X1 [K17902]
Prkcz (101837450): LOW QUALITY PROTEIN: protein kinase C zeta type [K18952; EC 2.7.11.13]
Cpt1b (101838390): carnitine O-palmitoyltransferase 1, muscle isoform [K19523; EC 2.3.1.21]
Prkcb (101824743): protein kinase C beta type isoform X1 [K19662; EC 2.7.11.13]
Prkcg (101828136): LOW QUALITY PROTEIN: protein kinase C gamma type [K19663; EC 2.7.11.13]
Col3a1 (101823592): collagen type III alpha [K19720]
Ager (101842404): receptor for advanced glycosylation end products [K19722]
Cybb (101834491): cytochrome b-245 heavy chain [K21421; EC 1.-.-.-]
101838802: mitochondrial pyruvate carrier 1 [K22138]
Mpc1 (101843974): mitochondrial pyruvate carrier 1 isoform X1 [K22138]
121135924: mitochondrial pyruvate carrier 1-like [K22138]
121138355: mitochondrial pyruvate carrier 1-like [K22138]
Mpc2 (101831304): mitochondrial pyruvate carrier 2 [K22139]
Smad3 (101831942): LOW QUALITY PROTEIN: mothers against decapentaplegic homolog 3 [K23605]
Parp1 (101834204): poly [ADP-ribose] polymerase 1 [K24070; EC 2.4.2.30]
